# Glycolysis / Gluconeogenesis - Pseudodesulfovibrio portus
KEGG pathway ppor00010
Organism: Pseudodesulfovibrio portus (Prokaryotes > Bacteria > Thermodesulfobacteriota > Pseudodesulfovibrio)
Projected from a reference pathway through KEGG orthologs, so not all of it need apply to this organism.
Class: Metabolism > Carbohydrate metabolism

Glycolysis is the process of converting glucose into pyruvate and generating small amounts of ATP (energy) and NADH (reducing power). It is a central pathway that produces important precursor metabolites: six-carbon compounds of glucose-6P and fructose-6P and three-carbon compounds of glycerone-P, glyceraldehyde-3P, glycerate-3P, phosphoenolpyruvate, and pyruvate. Acetyl-CoA, another important precursor metabolite, is produced by oxidative decarboxylation of pyruvate. When the enzyme genes of this pathway are examined in completely sequenced genomes, the reaction steps of three-carbon compounds from glycerone-P to pyruvate form a conserved core module, which is found in almost all organisms and which sometimes contains operon structures in bacterial genomes. Gluconeogenesis is a synthesis pathway of glucose from noncarbohydrate precursors. It is essentially a reversal of glycolysis with minor variations of alternative paths.

Glycolysis, core module involving three-carbon compounds (module M00002, complete in this genome):
(1) Glycerone phosphate <=> D-Glyceraldehyde 3-phosphate. D-Glyceraldehyde 3-phosphate <=> Glycerone phosphate (R01015, EC 5.3.1.1). Catalysed by triosephosphate isomerase (TIM): tpiA (JCM14722_01960).
(2) D-Glyceraldehyde 3-phosphate <=> 3-Phospho-D-glyceroyl phosphate. D-Glyceraldehyde 3-phosphate + Orthophosphate + NAD+ <=> 3-Phospho-D-glyceroyl phosphate + NADH + H+ (R01061, EC 1.2.1.12). Catalysed by glyceraldehyde 3-phosphate dehydrogenase (phosphorylating): JCM14722_15100, gap-2 (JCM14722_00990).
(3) 3-Phospho-D-glyceroyl phosphate <=> 3-Phospho-D-glycerate. ATP + 3-Phospho-D-glycerate <=> ADP + 3-Phospho-D-glyceroyl phosphate (R01512, EC 2.7.2.3). Catalysed by phosphoglycerate kinase: pgk (JCM14722_01950).
(4) 3-Phospho-D-glycerate <=> 2-Phospho-D-glycerate. 2-Phospho-D-glycerate <=> 3-Phospho-D-glycerate (R01518, EC 5.4.2.11, 5.4.2.12). Catalysed by 2,3-bisphosphoglycerate-dependent phosphoglycerate mutase: gpmA (JCM14722_04890); 2,3-bisphosphoglycerate-independent phosphoglycerate mutase: gpmI (JCM14722_00520); 2,3-bisphosphoglycerate-independent phosphoglycerate mutase: apgM (JCM14722_03350).
(5) 2-Phospho-D-glycerate <=> Phosphoenolpyruvate. 2-Phospho-D-glycerate <=> Phosphoenolpyruvate + H2O (R00658, EC 4.2.1.11). Catalysed by enolase 1/2/3: eno (JCM14722_19280).
(6) Phosphoenolpyruvate => Pyruvate. ATP + Pyruvate <=> ADP + Phosphoenolpyruvate (R00200, EC 2.7.1.40). Catalysed by pyruvate kinase: pyk (JCM14722_12330).

Glycolysis (Embden-Meyerhof pathway), glucose => pyruvate (module M00001, partly present):
(1) alpha-D-Glucose => alpha-D-Glucose 6-phosphate. Reaction R01786 or R02189 or R09085. No gene is listed for this step.
(2) alpha-D-Glucose 6-phosphate <=> D-Fructose 6-phosphate (R13199, EC 5.3.1.9). Catalysed by glucose-6-phosphate isomerase: pgi (JCM14722_20510).
(3) D-Fructose 6-phosphate => D-Fructose 1,6-bisphosphate. ATP + D-Fructose 6-phosphate <=> ADP + D-Fructose 1,6-bisphosphate (R00756, EC 2.7.1.11). Catalysed by 6-phosphofructokinase 1: pfkA_1 (JCM14722_15810), pfkA_2 (JCM14722_18020).
(4) D-Fructose 1,6-bisphosphate <=> Glycerone phosphate + D-Glyceraldehyde 3-phosphate (R01068, EC 4.1.2.13). Catalysed by fructose-bisphosphate aldolase, class II: JCM14722_11810; fructose-bisphosphate aldolase, class I: aroA'_2 (JCM14722_16700); fructose-bisphosphate aldolase / 2-amino-3,7-dideoxy-D-threo-hept-6-ulosonate synthase: aroA'_3 (JCM14722_26380), aroA'_1 (JCM14722_05550).
(5) Glycerone phosphate <=> D-Glyceraldehyde 3-phosphate. Reaction R01015 (tpiA), as in step 1 of module M00002.
(6) D-Glyceraldehyde 3-phosphate <=> 3-Phospho-D-glyceroyl phosphate. Reaction R01061 (JCM14722_15100, gap-2), as in step 2 of module M00002.
(7) 3-Phospho-D-glyceroyl phosphate <=> 3-Phospho-D-glycerate. Reaction R01512 (pgk), as in step 3 of module M00002.
(8) 3-Phospho-D-glycerate <=> 2-Phospho-D-glycerate. Reaction R01518 (gpmA, gpmI, apgM), as in step 4 of module M00002.
(9) 2-Phospho-D-glycerate <=> Phosphoenolpyruvate. Reaction R00658 (eno), as in step 5 of module M00002.
(10) Phosphoenolpyruvate => Pyruvate. Reaction R00200 (pyk), as in step 6 of module M00002.

Further reactions:
  D-Fructose 1,6-bisphosphate => D-Fructose 6-phosphate. D-Fructose 1,6-bisphosphate + H2O <=> D-Fructose 6-phosphate + Orthophosphate (R00762, EC 3.1.3.11). Catalysed by fructose-1,6-bisphosphatase II: glpX (JCM14722_19520); fructose-1,6-bisphosphatase I: fbp (JCM14722_00230).
  Pyruvate <=> Acetyl-CoA. 2 Reduced ferredoxin + Acetyl-CoA + CO2 + 2 H+ <=> 2 Oxidized ferredoxin + Pyruvate + CoA (R01196, EC 1.2.7.1, 1.2.7.11). Catalysed by 2-oxoglutarate/2-oxoacid ferredoxin oxidoreductase subunit alpha: JCM14722_18140, JCM14722_31010, porA (JCM14722_03260); 2-oxoglutarate/2-oxoacid ferredoxin oxidoreductase subunit beta: JCM14722_18150, JCM14722_31020, porB (JCM14722_03250); pyruvate-ferredoxin/flavodoxin oxidoreductase: poR_1 (JCM14722_03880), poR_2 (JCM14722_07450), poR_3 (JCM14722_09230).
  Enzyme N6-(dihydrolipoyl)lysine <=> Enzyme N6-(lipoyl)lysine. Enzyme N6-(dihydrolipoyl)lysine + NAD+ <=> Enzyme N6-(lipoyl)lysine + NADH + H+ (R07618, EC 1.8.1.4). Catalysed by dihydrolipoyl dehydrogenase: lpdA (JCM14722_29270).
  alpha-D-Glucose <=> beta-D-Glucose (R01602, EC 5.1.3.3). Catalysed by aldose 1-epimerase: galM (JCM14722_24180).
  alpha-D-Glucose 6-phosphate <=> beta-D-Glucose 6-phosphate (R02739, EC 5.3.1.9). Catalysed by glucose-6-phosphate isomerase: pgi.
  alpha-D-Glucose 6-phosphate <=> beta-D-Fructose 6-phosphate (R02740, EC 5.3.1.9). Catalysed by glucose-6-phosphate isomerase: pgi.
  Pyruvate <=> Phosphoenolpyruvate. ATP + Pyruvate + H2O <=> AMP + Phosphoenolpyruvate + Orthophosphate (R00199, EC 2.7.9.2). Catalysed by pyruvate, water dikinase: JCM14722_23790, JCM14722_25040, JCM14722_01680, JCM14722_09890.
  Acetyl-CoA => Acetate. ATP + Acetate + CoA <=> ADP + Acetyl-CoA + Orthophosphate (R00229, EC 6.2.1.13). Catalysed by acetate---CoA ligase (ADP-forming): JCM14722_21880, JCM14722_25960.
  Acetate => Acetyl-CoA. ATP + Acetate + CoA <=> AMP + Diphosphate + Acetyl-CoA (R00235, EC 6.2.1.1). Catalysed by acetyl-CoA synthetase: acsA (JCM14722_20820), acs (JCM14722_20980), JCM14722_21490.
  Ethanol <=> Acetaldehyde. Ethanol + NAD+ <=> Acetaldehyde + NADH + H+ (R00754, EC 1.1.1.1). Catalysed by alcohol dehydrogenase: JCM14722_31250, JCM14722_03920; alcohol dehydrogenase: JCM14722_31280.
  D-Glucose 1-phosphate <=> alpha-D-Glucose 6-phosphate (R00959, EC 5.4.2.2). Catalysed by phosphomannomutase / phosphoglucomutase: JCM14722_30230.

Modules complete in this genome:
  Glycolysis, core module involving three-carbon compounds (M00002)
  Pyruvate oxidation, pyruvate => acetyl-CoA (M00307)
